Gut microbiome atlas model msp_0342: Fatty acid biosynthesis
Organism: Flavonifractor sp. 2789STDY5834931 / Clostridiales bacterium CCNA10 (metagenomic species pangenome msp_0342)
41 reactions.
The model file names no subsystems; reactions are grouped by the subsystem or pathway that their identifiers have in BiGG, VMH, KEGG or MetaCyc, so a group may be only a fragment of its pathway.

- ATP + Acetyl-CoA + H2CO3 <-> ADP + Phosphate + H+ + Malonyl-CoA in the cytosol. Acetyl-CoA:carbon-dioxide ligase (ADP-forming) (EC 6.4.1.2), no gene assigned.
- Malonyl-CoA + ACP <-> CoA + Malonyl-acyl-carrierprotein- in the cytosol. malonyl-ACP:[acyl-carrier-protein] transferase (EC 2.3.1.0, 2.3.1.39, 2.3.1.85, 2.3.1.86), no gene assigned.
- H+ + Octanoyl-ACP + Malonyl-acyl-carrierprotein- -> CO2 + 3-oxodecanoyl-acp + ACP in the cytosol. Octanoyl-[acyl-carrier protein]:malonyl-[acyl-carrier-protein] (EC 2.3.1.41, 2.3.1.85, 2.3.1.86, 2.3.1.179, 2.3.1.180), no gene assigned.
- NADPH + H+ + 3-oxodecanoyl-acp -> NADP + (R)-3-Hydroxydecanoyl-[acyl-carrier protein] in the cytosol. (3R)-3-Hydroxydecanoyl-[acyl-carrier-protein]:NADP+ oxidoreductase (EC 1.1.1.100, 2.3.1.85, 2.3.1.86), no gene assigned.
- (R)-3-Hydroxydecanoyl-[acyl-carrier protein] <-> H2O + (2E)-Decenoyl-[acp] in the cytosol. (3R)-3-Hydroxybutanoyl-[acyl-carrier-protein] hydro-lyase (EC 2.3.1.85, 2.3.1.86, 4.2.1.58, 4.2.1.60, 4.2.1.61), no gene assigned.
- NADH + H+ + (2E)-Decenoyl-[acp] -> NAD + Decanoyl-ACP in the cytosol. Decanoyl-[acyl-carrier protein]:malonyl-CoA (EC 1.3.1.9, 2.3.1.86), no gene assigned.
- H+ + Decanoyl-ACP + Malonyl-acyl-carrierprotein- -> CO2 + 3-oxododecanoyl-acp + ACP in the cytosol. Decanoyl-[acyl-carrier protein]:malonyl-[acyl-carrier-protein] (EC 2.3.1.41, 2.3.1.85, 2.3.1.86, 2.3.1.179, 2.3.1.180), no gene assigned.
- NADPH + H+ + 3-oxododecanoyl-acp -> NADP + D-3-Hydroxydodecanoyl-[acp] in the cytosol. (3R)-3-Hydroxydodecanoyl-[acyl-carrier-protein]:NADP+ oxidoreductase (EC 1.1.1.100, 2.3.1.85, 2.3.1.86), no gene assigned.
- D-3-Hydroxydodecanoyl-[acp] <-> H2O + (2E)-Dodecenoyl-[acp] in the cytosol. (3R)-3-Hydroxybutanoyl-[acyl-carrier-protein] hydro-lyase (EC 2.3.1.85, 2.3.1.86, 4.2.1.58, 4.2.1.60, 4.2.1.61), no gene assigned.
- NADH + H+ + (2E)-Dodecenoyl-[acp] -> NAD + Dodecanoyl-ACP in the cytosol. Dodecanoyl-[acyl-carrier protein]:malonyl-CoA (EC 1.3.1.9, 2.3.1.86), no gene assigned.
- H+ + Dodecanoyl-ACP + Malonyl-acyl-carrierprotein- -> CO2 + 3-oxotetradecanoyl-acp + ACP in the cytosol. dodecanoyl-[acyl-carrier-protein]:malonyl-[acyl-carrier-protein] (EC 2.3.1.41, 2.3.1.85, 2.3.1.86, 2.3.1.179, 2.3.1.180), no gene assigned.
- NADPH + H+ + 3-oxotetradecanoyl-acp -> NADP + HMA in the cytosol. (3R)-3-Hydroxytetradecanoyl-[acyl-carrier-protein]:NADP+ (EC 1.1.1.100, 2.3.1.85, 2.3.1.86), no gene assigned.
- HMA <-> H2O + (2E)-Tetradecenoyl-[acp] in the cytosol. (3R)-3-Hydroxypalmitoyl-[acyl-carrier-protein] hydro-lyase (EC 2.3.1.85, 2.3.1.86, 4.2.1.61), no gene assigned.
- NADH + H+ + (2E)-Tetradecenoyl-[acp] -> NAD + Myristoyl-ACP in the cytosol. Tetradecanoyl-[acyl-carrier protein]:malonyl-CoA (EC 1.3.1.9, 2.3.1.86), no gene assigned.
- H+ + Myristoyl-ACP + Malonyl-acyl-carrierprotein- -> CO2 + 3-oxohexadecanoyl-acp + ACP in the cytosol. Tetradecanoyl-[acyl-carrier protein]:malonyl-[acyl-carrier-protein] (EC 2.3.1.41, 2.3.1.85, 2.3.1.86, 2.3.1.179, 2.3.1.180), no gene assigned.
- NADPH + H+ + 3-oxohexadecanoyl-acp -> NADP + R-3-hydroxypalmitoyl-acyl-carrierprotein- in the cytosol. (3R)-3-Hydroxypalmitoyl-[acyl-carrier-protein]:NADP+ oxidoreductase (EC 1.1.1.100, 2.3.1.85, 2.3.1.86), no gene assigned.
- R-3-hydroxypalmitoyl-acyl-carrierprotein- <-> H2O + (2E)-Hexadecenoyl-[acp] in the cytosol. (3R)-3-Hydroxypalmitoyl-[acyl-carrier-protein] hydro-lyase (EC 2.3.1.85, 2.3.1.86, 4.2.1.61), no gene assigned.
- NADH + H+ + (2E)-Hexadecenoyl-[acp] -> NAD + hexadecanoyl-acp in the cytosol. Hexadecanoyl-[acyl-carrier protein]:malonyl-CoA (EC 1.3.1.9, 2.3.1.86), no gene assigned.
- H2O + hexadecanoyl-acp -> H+ + Palmitate + ACP in the cytosol. Oleoyl-[acyl-carrier-protein] hydrolase (EC 2.3.1.85, 3.1.2.14), no gene assigned.
- ATP + CoA + H+ + Palmitate -> PPi + AMP + Palmitoyl-CoA in the cytosol. Palmitate:CoA ligase (AMP-forming) (EC 6.2.1.3), no gene assigned.
- H2O + Myristoyl-ACP -> H+ + Myristic acid + ACP in the cytosol. fatty-acyl-ACP hydrolase (EC 3.1.2.14), no gene assigned.
- H2O + Dodecanoyl-ACP -> H+ + ddca + ACP in the cytosol. Dodecanoyl-[acyl-carrier-protein] hydrolase (EC 3.1.2.21, 3.1.2.14), no gene assigned.
- H2O + Decanoyl-ACP -> H+ + Decanoate + ACP in the cytosol. fatty-acyl-ACP hydrolase (EC 3.1.2.14, 3.1.2.-), no gene assigned.
- H+ + Butyryl-ACP + Malonyl-acyl-carrierprotein- -> CO2 + 3-Oxohexanoyl-[acp] + ACP in the cytosol. butyryl-[acyl-carrier protein]:malonyl-[acyl-carrier-protein] (EC 2.3.1.41, 2.3.1.85, 2.3.1.86, 2.3.1.179, 2.3.1.180), no gene assigned.
- NADPH + H+ + 3-Oxohexanoyl-[acp] -> NADP + D-3-Hydroxyhexanoyl-[acp] in the cytosol. (3R)-3-Hydroxyhexanoyl-[acyl-carrier-protein]:NADP+ oxidoreductase (EC 1.1.1.100, 2.3.1.85, 2.3.1.86), no gene assigned.
- D-3-Hydroxyhexanoyl-[acp] <-> H2O + (2E)-Hexenoyl-[acp] in the cytosol. (3R)-3-Hydroxybutanoyl-[acyl-carrier-protein] hydro-lyase (EC 2.3.1.85, 2.3.1.86, 4.2.1.58), no gene assigned.
- NADH + H+ + (2E)-Hexenoyl-[acp] -> NAD + Hexanoyl-ACP in the cytosol. Hexanoyl-[acyl-carrier protein]:malonyl-CoA (EC 1.3.1.9, 2.3.1.86), no gene assigned.
- H+ + Hexanoyl-ACP + Malonyl-acyl-carrierprotein- -> CO2 + 3-oxooctanoyl-acp + ACP in the cytosol. hexanoyl-[acyl-carrier protein]:malonyl-[acyl-carrier-protein] (EC 2.3.1.41, 2.3.1.85, 2.3.1.86, 2.3.1.179, 2.3.1.180), no gene assigned.
- NADPH + H+ + 3-oxooctanoyl-acp -> NADP + (R)-3-Hydroxyoctanoyl-[acyl-carrier protein] in the cytosol. (3R)-3-Hydroxyoctanoyl-[acyl-carrier-protein]:NADP+ oxidoreductase (EC 1.1.1.100, 2.3.1.85, 2.3.1.86), no gene assigned.
- (R)-3-Hydroxyoctanoyl-[acyl-carrier protein] <-> H2O + (2E)-Octenoyl-[acp] in the cytosol. (3R)-3-Hydroxybutanoyl-[acyl-carrier-protein] hydro-lyase (EC 2.3.1.85, 2.3.1.86, 4.2.1.58, 4.2.1.59, 4.2.1.61), no gene assigned.
- NADH + H+ + (2E)-Octenoyl-[acp] -> NAD + Octanoyl-ACP in the cytosol. Octanoyl-[acyl-carrier protein]:malonyl-CoA (EC 1.3.1.9, 2.3.1.86), no gene assigned.
- H2O + Octanoyl-ACP -> H+ + octanoate + ACP in the cytosol. fatty-acyl-ACP hydrolase (EC 3.1.2.14, 3.1.2.-), no gene assigned.
- H+ + Malonyl-acyl-carrierprotein- + Acetyl-ACP -> CO2 + Acetoacetyl-ACP + ACP in the cytosol. Acyl-[acyl-carrier-protein]:malonyl-[acyl-carrier-protein] (EC 2.3.1.41, 2.3.1.85, 2.3.1.86, 2.3.1.179, 2.3.1.180), no gene assigned.
- NADP + (R)-3-Hydroxybutanoyl-[acyl-carrier protein] <-> NADPH + H+ + Acetoacetyl-ACP in the cytosol. (3R)-3-Hydroxybutanoyl-[acyl-carrier protein]:NADP+ oxidoreductase (EC 1.1.1.100, 2.3.1.85, 2.3.1.86), no gene assigned.
- (R)-3-Hydroxybutanoyl-[acyl-carrier protein] <-> H2O + But-2-enoyl-[acyl-carrier protein] in the cytosol. (3R)-3-Hydroxybutanoyl-[acyl-carrier-protein] hydro-lyase (EC 4.2.1.58), no gene assigned.
- NADH + H+ + But-2-enoyl-[acyl-carrier protein] -> NAD + Butyryl-ACP in the cytosol. Butyryl-[acyl-carrier protein]:malonyl-CoA (EC 1.3.1.9, 2.3.1.86), no gene assigned.
- H2O + Octadecenoyl-ACP -> H+ + Oleate + ACP in the cytosol. Oleoyl-[acyl-carrier-protein] hydrolase (EC 3.1.2.14), no gene assigned.
- NADPH + H+ + 3-Oxostearoyl-[acp] -> NADP + 3-Hydroxystearoyl-[acp] in the cytosol. 3oxoacyl-acp reductase (c18:0) (EC 1.1.1.100), no gene assigned.
- H2O + (2E)-Octadecenoyl-[acp] -> 3-Hydroxystearoyl-[acp] in the cytosol. 3hydroxyacyl-acp dehydratase (c18:0) (EC 4.2.1.-), no gene assigned.
- NADH + H+ + (2E)-Octadecenoyl-[acp] -> NAD + Stearoyl-[acyl-carrier protein] in the cytosol. rxn07579 (EC 1.3.1.-), no gene assigned.
- H2O + Octadecanoyl-ACP -> H+ + ocdca + ACP in the cytosol. fatty-acyl-ACP hydrolase (EC 3.1.2.14), no gene assigned.